One subsystem of EMBL GEMs Cnuella takakiae RG1 1, a genome-scale metabolic model of Cnuella takakiae RG1 1: 3 reactions and 3 genes.
The model file names no subsystems; reactions are grouped by the subsystem or pathway that their identifiers have in BiGG, VMH, KEGG or MetaCyc, so a group may be only a fragment of its pathway.

1. Mannose 1 phosphate guanylyltransferase, EC 2.7.7.13
   GTP + H+ + D-Mannose 1-phosphate => GDP-D-mannose + Diphosphate  (cytosol)
   Genes: WP_073048334.1

2. L-rhamnose transport via proton symport
   H+ [extracellular space] + L-Rhamnose [extracellular space] => H+ [cytosol] + L-Rhamnose [cytosol]
   Genes: WP_073044641.1

3. D sorbitol dehydrogenase  D fructose producing, EC 1.1.1.15
   NAD+ + D-Sorbitol => D-Fructose + H+ + NADH  (cytosol)
   Genes: WP_073042316.1

Subsystem: Fructose and mannose metabolism